Glycerol degradation via glycerol kinase pathway in Roseivirga spongicola

Class: Polyol metabolism. Proteins placed by automatic annotation (unreviewed entries).

Sub-pathway: sn-glycerol 3-phosphate from glycerol
Step 1 of 1: glycerol kinase (EC 2.7.1.30). Genes: glpK (AWW68_08320, A0A150XAS4)
  glycerol + ATP = sn-glycerol 3-phosphate + ADP + H(+) [RHEA:21644]
